Degradation of flavonoids - Mycobacterium noviomagense
KEGG pathway mnv00946
Organism: Mycobacterium noviomagense (Prokaryotes > Bacteria > Actinomycetota > Mycobacterium)
Derived from the reference map by orthology, which does not show that the pathway is active here.
Only part of this genome's gene assignments is listed here.
Class: Metabolism > Biosynthesis of other secondary metabolites

Reactions
- Daidzin => Daidzein. Daidzin + H2O <=> Daidzein + beta-D-Glucose (R13051, EC 3.2.1.21). Catalysed by beta-glucosidase: bglS (MNVI_19080).
- Genistin => Genistein. Genistin + H2O <=> Genistein + beta-D-Glucose (R13052, EC 3.2.1.21). Catalysed by beta-glucosidase: bglS.
- Isoquercitrin => Quercetin. Isoquercitrin + H2O <=> Quercetin + beta-D-Glucose (R13065, EC 3.2.1.21). Catalysed by beta-glucosidase: bglS.
- Naringenin 7-O-beta-D-glucoside => Naringenin. Naringenin 7-O-beta-D-glucoside + H2O <=> Naringenin + beta-D-Glucose (R13081, EC 3.2.1.21). Catalysed by beta-glucosidase: bglS.
